One subsystem of AGORA2 Bacteroides caccae ERR1022460, a genome-scale metabolic model of Bacteroides caccae ERR1022460, version 2.01: 7 reactions and 5 genes.

reaction | equation | compartment | EC | gene rule | PMID
L,L-diaminopimelate aminotransferase | LL-2,6-Diaminoheptanedioate + 2-Oxoglutarate <=> L-glutamate + Water + proton + 2,3,4,5-Tetrahydrodipicolinate | cytosol | 2.6.1.83 | ERR1022460.contigs.RAST.CDS.280 | -
Dihydrodipicolinate reductase (NADPH), reversible | 2,3-Dihydrodipicolinate + proton + Nicotinamide adenine dinucleotide phosphate - reduced <=> Nicotinamide adenine dinucleotide phosphate + 2,3,4,5-Tetrahydrodipicolinate | cytosol | 1.3.1.26 | - | -
diaminopimelate epimerase | LL-2,6-Diaminoheptanedioate <=> meso-2,6-Diaminoheptanedioate | cytosol | 5.1.1.7 | ERR1022460.contigs.RAST.CDS.281 | -
diaminopimelate decarboxylase | meso-2,6-Diaminoheptanedioate + proton => Carbon dioxide + L-lysine | cytosol | 4.1.1.20 | ERR1022460.contigs.RAST.CDS.1046 or ERR1022460.contigs.RAST.CDS.864 | -
Lysine 2,3-aminomutase (EC 5.4.3.2) | L-lysine <=> (3S)-3,6-Diaminohexanoate | cytosol | 5.4.3.2 | ERR1022460.contigs.RAST.CDS.1368 | -
dihydrodipicolinate synthase | L-Aspartate 4-semialdehyde + Pyruvate => 2,3-Dihydrodipicolinate + 2 Water + proton | cytosol | 4.3.3.7 | - | -
L-2-Amino-6-oxopimelate conversion to 2,3,4,5-Tetrahydrodipicolinate (spontaneous) | L-2-Amino-6-oxopimelate => Water + proton + 2,3,4,5-Tetrahydrodipicolinate | cytosol | - | - | -

Genes: ERR1022460.contigs.RAST.CDS.280, ERR1022460.contigs.RAST.CDS.1046, ERR1022460.contigs.RAST.CDS.864, ERR1022460.contigs.RAST.CDS.281, ERR1022460.contigs.RAST.CDS.1368

Subsystem: Lysine metabolism